L-lysine biosynthesis via DAP pathway in Methanobrevibacter arboriphilus JCM 13429 = DSM 1125

Class: Amino-acid biosynthesis. Proteins placed by automatic annotation (unreviewed entries).

Sub-pathway: (S)-tetrahydrodipicolinate from L-aspartate
Step 1 of 4: aspartate kinase (EC 2.7.2.4). Genes: ask (MBBAR_8c00450, A0A1V6N2B3)
  L-aspartate + ATP = 4-phospho-L-aspartate + ADP [RHEA:23776]
Step 2 of 4: aspartate-semialdehyde dehydrogenase (EC 1.2.1.11). Genes: asd (MBBAR_8c00420, A0A1V6N2T8)
  L-aspartate 4-semialdehyde + phosphate + NADP(+) = 4-phospho-L-aspartate + NADPH + H(+) [RHEA:24284]
Step 3 of 4: 4-hydroxy-tetrahydrodipicolinate synthase (EC 4.3.3.7). Genes: dapA (MBBAR_8c00440, A0A1V6N292)
  L-aspartate 4-semialdehyde + pyruvate = (2S,4S)-4-hydroxy-2,3,4,5-tetrahydrodipicolinate + H2O + H(+) [RHEA:34171]
Step 4 of 4: 4-hydroxy-tetrahydrodipicolinate reductase (EC 1.17.1.8). Genes: dapB (MBBAR_8c00430, A0A1V6N2I0)
  (S)-2,3,4,5-tetrahydrodipicolinate + NADP(+) + H2O = (2S,4S)-4-hydroxy-2,3,4,5-tetrahydrodipicolinate + NADPH + H(+) [RHEA:35331]
  (S)-2,3,4,5-tetrahydrodipicolinate + NAD(+) + H2O = (2S,4S)-4-hydroxy-2,3,4,5-tetrahydrodipicolinate + NADH + H(+) [RHEA:35323]

Sub-pathway: DL-2,6-diaminopimelate from (S)-tetrahydrodipicolinate
Step 1 of 1: diaminopimelate dehydrogenase (EC 1.4.1.16). Genes: ddh (MBBAR_20c00020, A0A1V6N187)
  meso-2,6-diaminopimelate + NADP(+) + H2O = (S)-2-amino-6-oxoheptanedioate + NH4(+) + NADPH + H(+) [RHEA:13561]

Sub-pathway: LL-2,6-diaminopimelate from (S)-tetrahydrodipicolinate (aminotransferase route)
Step 1 of 1: LL-diaminopimelate aminotransferase (EC 2.6.1.83). Genes: dapL (MBBAR_6c01440, A0A1V6N2Z9)
  (2S,6S)-2,6-diaminopimelate + 2-oxoglutarate = (S)-2,3,4,5-tetrahydrodipicolinate + L-glutamate + H2O + H(+) [RHEA:23988]

Sub-pathway: DL-2,6-diaminopimelate from LL-2,6-diaminopimelate
Step 1 of 1: diaminopimelate epimerase (EC 5.1.1.7). Genes: dapF (MBBAR_3c01190, A0A1V6N4F3)
  (2S,6S)-2,6-diaminopimelate = meso-2,6-diaminopimelate [RHEA:15393]

Sub-pathway: L-lysine from DL-2,6-diaminopimelate
Step 1 of 1: diaminopimelate decarboxylase (EC 4.1.1.20). Genes: lysA (MBBAR_3c01180, A0A1V6N4A9)
  meso-2,6-diaminopimelate + H(+) = L-lysine + CO2 [RHEA:15101]
